Organism: Rodentibacter genomosp. 2. Proteins placed by automatic annotation (unreviewed entries).

Sub-pathway: L-leucine from 3-methyl-2-oxobutanoate
Step 1 of 4: 2-isopropylmalate synthase (EC 2.3.3.13). Genes: leuA (BKK55_02185, A0A1V3JPX3)
  3-methyl-2-oxobutanoate + acetyl-CoA + H2O = (2S)-2-isopropylmalate + CoA + H(+) [RHEA:21524]
Step 2 of 4: 3-isopropylmalate dehydratase (EC 4.2.1.33). Genes: leuC (BKK55_02195, A0A1V3JNT1), leuD (BKK55_02200, A0A1V3JQ98)
  (2R,3S)-3-isopropylmalate = (2S)-2-isopropylmalate [RHEA:32287]
Step 3 of 4: 3-isopropylmalate dehydrogenase (EC 1.1.1.85). Genes: leuB (BKK55_02190, A0A1V3JNQ3)
  (2R,3S)-3-isopropylmalate + NAD(+) = 4-methyl-2-oxopentanoate + CO2 + NADH [RHEA:32271]
Step 4 of 4: branched-chain-amino-acid transaminase (EC 2.6.1.42). Genes: BKK55_08960 (A0A1V3JDS8)
  L-leucine + 2-oxoglutarate = 4-methyl-2-oxopentanoate + L-glutamate [RHEA:18321]
  L-isoleucine + 2-oxoglutarate = (S)-3-methyl-2-oxopentanoate + L-glutamate [RHEA:24801]
  L-valine + 2-oxoglutarate = 3-methyl-2-oxobutanoate + L-glutamate [RHEA:24813]

Pathway: L-leucine biosynthesis (amino-acid biosynthesis) in Rodentibacter genomosp. 2.
